Organism: Palleronia abyssalis. Proteins placed by automatic annotation (unreviewed entries).

Sub-pathway: 7,8-dihydroneopterin triphosphate from GTP
Step 1 of 1: GTP cyclohydrolase I (EC 3.5.4.16). Genes: folE2 (PAA8504_02670, A0A2R8BXG2)
  GTP + H2O = 7,8-dihydroneopterin 3'-triphosphate + formate + H(+) [RHEA:17473]

Pathway: 7,8-dihydroneopterin triphosphate biosynthesis (cofactor biosynthesis) in Palleronia abyssalis.
